Organism: Polyporus arcularius HHB13444. Proteins placed by automatic annotation (unreviewed entries).

Sub-pathway: CO(2) and NH(3) from urea (urease route)
Step 1 of 1: urease (EC 3.5.1.5). Genes: K466DRAFT_580478 (A0A5C3PWZ4)
  urea + 2 H2O + H(+) = hydrogencarbonate + 2 NH4(+) [RHEA:20557]

Pathway: urea degradation (nitrogen metabolism) in Polyporus arcularius HHB13444.
